SLAMF8
Organism: Macaca mulatta

Ligands in cell-cell communication lists:
1. SLAMF8: listed by ConnectomeDB2025; inferred from the human pair; PMID 25799045